Organism: Brevundimonas naejangsanensis. Proteins placed by automatic annotation (unreviewed entries).

Member: tRNA (guanine(46)-N(7))-methyltransferase (EC 2.1.1.33). Genes: trmB (DA69_12610, A0A172Y8G7), trmB (D8I30_05595, A0A494REE9)
  guanosine(46) in tRNA + S-adenosyl-L-methionine = N(7)-methylguanosine(46) in tRNA + S-adenosyl-L-homocysteine [RHEA:42708]

Pathway: N(7)-methylguanine-tRNA biosynthesis (trna modification) in Brevundimonas naejangsanensis.
